# Peptidoglycan biosynthesis - Beijerinckia indica
KEGG pathway bid00550
Organism: Beijerinckia indica (Prokaryotes > Bacteria > Alphaproteobacteria > Beijerinckia)
Projected from a reference pathway through KEGG orthologs, so not all of it need apply to this organism.
Class: Metabolism > Glycan biosynthesis and metabolism

Peptidoglycan is a macromolecule made of long aminosugar strands cross-linked by short peptides. It forms the cell wall in bacteria surrounding the cytoplasmic membrane. The glycan strands are typically comprised of repeating N-acetylglucosamine (GlcNAc) and N-acetylmuramic acid (MurNAc) disaccharides. Each MurNAc is linked to a peptide of three to five amino acid residues. Disaccharide subunits are first assembled on the cytoplasmic side of the bacterial membrane on a polyisoprenoid anchor (lipid I and II). Polymerization of disaccharide subunits by transglycosylases and cross-linking of glycan strands by transpeptidases occur on the other side of the membrane. Bacterial cell wall biosynthesis inhibitors form a major class of antibiotics.

Reactions:
* UDP-N-acetyl-alpha-D-glucosamine => UDP-N-acetyl-3-(1-carboxyvinyl)-D-glucosamine. Phosphoenolpyruvate + UDP-N-acetyl-alpha-D-glucosamine <=> UDP-N-acetyl-3-(1-carboxyvinyl)-D-glucosamine + Orthophosphate (R00660, EC 2.5.1.7). Catalysed by UDP-N-acetylglucosamine 1-carboxyvinyltransferase: Bind_2720.
* UDP-N-acetyl-3-(1-carboxyvinyl)-D-glucosamine => UDP-N-acetylmuramate. UDP-N-acetylmuramate + NAD+ <=> UDP-N-acetyl-3-(1-carboxyvinyl)-D-glucosamine + NADH + H+ (R03191, EC 1.3.1.98). Catalysed by UDP-N-acetylmuramate dehydrogenase: Bind_0694.
* UDP-N-acetylmuramate => UDP-N-acetylmuramoyl-L-alanine. ATP + UDP-N-acetylmuramate + L-Alanine <=> ADP + Orthophosphate + UDP-N-acetylmuramoyl-L-alanine (R03193, EC 6.3.2.8). Catalysed by UDP-N-acetylmuramate--alanine ligase: Bind_0693.
* UDP-N-acetylmuramoyl-L-alanine => UDP-N-acetylmuramoyl-L-alanyl-D-glutamate. ATP + UDP-N-acetylmuramoyl-L-alanine + D-Glutamate <=> ADP + Orthophosphate + UDP-N-acetylmuramoyl-L-alanyl-D-glutamate (R02783, EC 6.3.2.9). Catalysed by UDP-N-acetylmuramoylalanine--D-glutamate ligase: Bind_0690.
* UDP-N-acetylmuramoyl-L-alanyl-gamma-D-glutamyl-L-lysine + D-Alanyl-D-alanine => UDPMurNAc(oyl-L-Ala-D-gamma-Glu-L-Lys-D-Ala-D-Ala). ATP + UDP-N-acetylmuramoyl-L-alanyl-gamma-D-glutamyl-L-lysine + D-Alanyl-D-alanine <=> ADP + Orthophosphate + UDPMurNAc(oyl-L-Ala-D-gamma-Glu-L-Lys-D-Ala-D-Ala) (R04573, EC 6.3.2.10). Catalysed by UDP-N-acetylmuramoyl-tripeptide--D-alanyl-D-alanine ligase: Bind_0688.
* UDPMurNAc(oyl-L-Ala-D-gamma-Glu-L-Lys-D-Ala-D-Ala) + di-trans,poly-cis-Undecaprenyl phosphate => MurAc(oyl-L-Ala-D-gamma-Glu-L-Lys-D-Ala-D-Ala)-diphospho-undecaprenol. UDPMurNAc(oyl-L-Ala-D-gamma-Glu-L-Lys-D-Ala-D-Ala) + di-trans,poly-cis-Undecaprenyl phosphate <=> UMP + MurAc(oyl-L-Ala-D-gamma-Glu-L-Lys-D-Ala-D-Ala)-diphospho-undecaprenol (R05629, EC 2.7.8.13). Catalysed by phospho-N-acetylmuramoyl-pentapeptide-transferase: Bind_0689.
* MurAc(oyl-L-Ala-D-gamma-Glu-L-Lys-D-Ala-D-Ala)-diphospho-undecaprenol => Undecaprenyl-diphospho-N-acetylmuramoyl-(N-acetylglucosamine)-L-alanyl-gamma-D-glutamyl-L-lysyl-D-alanyl-D-alanine. MurAc(oyl-L-Ala-D-gamma-Glu-L-Lys-D-Ala-D-Ala)-diphospho-undecaprenol + UDP-N-acetyl-alpha-D-glucosamine <=> Undecaprenyl-diphospho-N-acetylmuramoyl-(N-acetylglucosamine)-L-alanyl-gamma-D-glutamyl-L-lysyl-D-alanyl-D-alanine + UDP (R05662, EC 2.4.1.227). Catalysed by UDP-N-acetylglucosamine--N-acetylmuramyl-(pentapeptide) pyrophosphoryl-undecaprenol N-acetylglucosamine transferase: Bind_0692.
* UDP-N-acetylmuramoyl-L-alanyl-D-glutamate => UDP-N-acetylmuramoyl-L-alanyl-gamma-D-glutamyl-meso-2,6-diaminopimelate. ATP + UDP-N-acetylmuramoyl-L-alanyl-D-glutamate + meso-2,6-Diaminoheptanedioate <=> ADP + Orthophosphate + UDP-N-acetylmuramoyl-L-alanyl-gamma-D-glutamyl-meso-2,6-diaminopimelate (R02788, EC 6.3.2.13). Catalysed by UDP-N-acetylmuramoyl-L-alanyl-D-glutamate--2,6-diaminopimelate ligase: Bind_0687.
* UDP-N-acetylmuramoyl-L-alanyl-gamma-D-glutamyl-meso-2,6-diaminopimelate + D-Alanyl-D-alanine => UDP-N-acetylmuramoyl-L-alanyl-D-glutamyl-6-carboxy-L-lysyl-D-alanyl-D-alanine. ATP + UDP-N-acetylmuramoyl-L-alanyl-gamma-D-glutamyl-meso-2,6-diaminopimelate + D-Alanyl-D-alanine <=> ADP + Orthophosphate + UDP-N-acetylmuramoyl-L-alanyl-D-glutamyl-6-carboxy-L-lysyl-D-alanyl-D-alanine (R04617, EC 6.3.2.10). Catalysed by UDP-N-acetylmuramoyl-tripeptide--D-alanyl-D-alanine ligase: Bind_0688.
* UDP-N-acetylmuramoyl-L-alanyl-D-glutamyl-6-carboxy-L-lysyl-D-alanyl-D-alanine + di-trans,poly-cis-Undecaprenyl phosphate => Undecaprenyl-diphospho-N-acetylmuramoyl-L-alanyl-D-glutamyl-meso-2,6-diaminopimeloyl-D-alanyl-D-alanine. UDP-N-acetylmuramoyl-L-alanyl-D-glutamyl-6-carboxy-L-lysyl-D-alanyl-D-alanine + di-trans,poly-cis-Undecaprenyl phosphate <=> UMP + Undecaprenyl-diphospho-N-acetylmuramoyl-L-alanyl-D-glutamyl-meso-2,6-diaminopimeloyl-D-alanyl-D-alanine (R05630, EC 2.7.8.13). Catalysed by phospho-N-acetylmuramoyl-pentapeptide-transferase: Bind_0689.
* Undecaprenyl-diphospho-N-acetylmuramoyl-L-alanyl-D-glutamyl-meso-2,6-diaminopimeloyl-D-alanyl-D-alanine => Undecaprenyl-diphospho-N-acetylmuramoyl-(N-acetylglucosamine)-L-alanyl-D-glutamyl-meso-2,6-diaminopimeloyl-D-alanyl-D-alanine. Undecaprenyl-diphospho-N-acetylmuramoyl-L-alanyl-D-glutamyl-meso-2,6-diaminopimeloyl-D-alanyl-D-alanine + UDP-N-acetyl-alpha-D-glucosamine <=> Undecaprenyl-diphospho-N-acetylmuramoyl-(N-acetylglucosamine)-L-alanyl-D-glutamyl-meso-2,6-diaminopimeloyl-D-alanyl-D-alanine + UDP (R05032, EC 2.4.1.227). Catalysed by UDP-N-acetylglucosamine--N-acetylmuramyl-(pentapeptide) pyrophosphoryl-undecaprenol N-acetylglucosamine transferase: Bind_0692.
* UDP-N-acetyl-3-(1-carboxyvinyl)-D-glucosamine => UDP-N-acetylmuramate. UDP-N-acetylmuramate + NADP+ <=> UDP-N-acetyl-3-(1-carboxyvinyl)-D-glucosamine + NADPH + H+ (R03192, EC 1.3.1.98). Catalysed by UDP-N-acetylmuramate dehydrogenase: Bind_0694.
* D-Alanine <=> D-Alanyl-D-alanine. ATP + 2 D-Alanine <=> ADP + Orthophosphate + D-Alanyl-D-alanine (R01150, EC 6.3.2.4). Catalysed by D-alanine-D-alanine ligase: Bind_0695.
* trans,trans-Farnesyl diphosphate => di-trans,poly-cis-Undecaprenyl diphosphate. trans,trans-Farnesyl diphosphate + 8 Isopentenyl diphosphate <=> di-trans,poly-cis-Undecaprenyl diphosphate + 8 Diphosphate (R06447, EC 2.5.1.31). Catalysed by undecaprenyl diphosphate synthase: Bind_0299.
* di-trans,poly-cis-Undecaprenyl diphosphate => di-trans,poly-cis-Undecaprenyl phosphate. di-trans,poly-cis-Undecaprenyl diphosphate + H2O <=> di-trans,poly-cis-Undecaprenyl phosphate + Orthophosphate (R05627, EC 3.6.1.27). Catalysed by undecaprenyl-diphosphatase: Bind_0335.

Other genes on the map:
* Bind_0424: monofunctional biosynthetic peptidoglycan transglycosylase [K03814; EC 2.4.99.28]
* Bind_0934: penicillin-binding protein, 1A family [K05366; EC 2.4.99.28, 3.4.16.4]
* Bind_1627: penicillin-binding protein, 1A family [K05366; EC 2.4.99.28, 3.4.16.4]
* Bind_3046: penicillin-binding protein, 1A family [K05366; EC 2.4.99.28, 3.4.16.4]
* Bind_0605: penicillin-binding protein 1C [K05367; EC 2.4.99.28]
* Bind_0691: cell cycle protein [K03588; EC 2.4.99.28]
* Bind_0686: Peptidoglycan glycosyltransferase [K03587; EC 3.4.16.4]
* Bind_1537: Serine-type D-Ala-D-Ala carboxypeptidase [K07258; EC 3.4.16.4]
* Bind_1670: Serine-type D-Ala-D-Ala carboxypeptidase [K07258; EC 3.4.16.4]
